Organism: Fimbriimonas ginsengisoli Gsoil 348 GSoil 348, genome GCF_000724625.1 (Other_Bacteria); 8 of 16 orthologous groups of one pathway present.

- RsmA, 16S rRNA A1518 and A1519 N6-dimethyltransferase RsmA/KsgA/DIM1 (COG0030; EC 2.1.1.182): OP10G_RS17195 (WP_025229202.1, 276 aa)
  adenosine(1518)/adenosine(1519) in 16S rRNA + 4 S-adenosyl-L-methionine = N(6)-dimethyladenosine(1518)/N(6)-dimethyladenosine(1519) in 16S rRNA + 4 S-adenosyl-L-homocysteine + 4 H(+)
- RsmE, 16S rRNA U1498 N3-methylase RsmE (COG1385; EC 2.1.1.193): OP10G_RS23215 (WP_025228037.1, 232 aa)
  uridine(1498) in 16S rRNA + S-adenosyl-L-methionine = N(3)-methyluridine(1498) in 16S rRNA + S-adenosyl-L-homocysteine + H(+)
- RsmG, 16S rRNA G527 N7-methylase RsmG (COG0357; EC 2.1.1.170): OP10G_RS20505 (WP_227625151.1, 208 aa)
  guanosine(527) in 16S rRNA + S-adenosyl-L-methionine = N(7)-methylguanosine(527) in 16S rRNA + S-adenosyl-L-homocysteine
- RmsH, 16S rRNA C1402 N4-methylase RsmH (COG0275; EC 2.1.1.199): OP10G_RS23545 (WP_038473611.1, 304 aa)
  cytidine(1402) in 16S rRNA + S-adenosyl-L-methionine = N(4)-methylcytidine(1402) in 16S rRNA + S-adenosyl-L-homocysteine + H(+)
- RsmI, 16S rRNA C1402 (ribose-2'-O) methylase RsmI (COG0313; EC 2.1.1.198): OP10G_RS01215 (WP_025227715.1, 230 aa)
  cytidine(1402) in 16S rRNA + S-adenosyl-L-methionine = 2'-O-methylcytidine(1402) in 16S rRNA + S-adenosyl-L-homocysteine + H(+)
- RimM, 16S rRNA maturation factor RimM (COG0806): OP10G_RS19770 (WP_158409298.1, 166 aa)
- RsuA, 16S rRNA U516 or 23S rRNA U2605 pseudouridylate synthase RsuA (COG1187; EC 5.4.99.19): OP10G_RS17705 (WP_227624965.1, 261 aa)
  uridine(516) in 16S rRNA = pseudouridine(516) in 16S rRNA
- YbeY, 16S rRNA maturation RNase YbeY (COG0319): OP10G_RS00950 (WP_025227766.1, 157 aa)
Not found in this genome: RsmB (COG0144), RsmC (COG2813), RsmD (COG0742), IMP4 (COG2136), Nop10 (COG2260), Tsr3 (COG2042), GAR1 (COG3277), RlmE (COG0293)

Pathway or system: 16S rRNA modification.
